Protein translocation > nucleus > nucleocytoplasmic transport > nuclear pore complex (NPC) > transmembrane ring
Vanilla planifolia, MapMan bin assignment (PLAZA 5.0)

Identifier: 23.5.1.1.4
Parent bin: Protein translocation > nucleus > nucleocytoplasmic transport > nuclear pore complex (NPC)
Child terms with annotated genes: Protein translocation > nucleus > nucleocytoplasmic transport > nuclear pore complex (NPC) > transmembrane ring > nucleoporin (GP210) (1)

Protein translocation > nucleus > nucleocytoplasmic transport > nuclear pore complex (NPC) > transmembrane ring > nucleoporin (GP210) (1):
HPP92_013426
